Heme O biosynthesis in Halobacillus trueperi

Class: Porphyrin-containing compound metabolism. Proteins placed by automatic annotation (unreviewed entries).

Sub-pathway: heme O from protoheme
Step 1 of 1: heme o synthase (EC 2.5.1.141). Genes: ctaB (DYE48_18345, A0A3E0J193)
  heme b + (2E,6E)-farnesyl diphosphate + H2O = Fe(II)-heme o + diphosphate [RHEA:28070]
